Agmatine biosynthesis in Oryza sativa Indica Group

Class: Amine and polyamine biosynthesis. Proteins placed by automatic annotation (unreviewed entries).

Sub-pathway: agmatine from L-arginine
Step 1 of 1: arginine decarboxylase (EC 4.1.1.19). Genes: OsI_14579 (A2XPL5), OsI_21492 (A2Y8W3), OsI_29334 (A2YVH6), ADC1 (A0A140E395), ADC2 (A0A140E396)
  L-arginine + H(+) = agmatine + CO2 [RHEA:17641]
